Organism: Marinobacter santoriniensis NKSG1. Proteins placed by automatic annotation (unreviewed entries).

Sub-pathway: S-adenosyl-L-methionine from L-methionine
Step 1 of 1: methionine adenosyltransferase (EC 2.5.1.6). Genes: metK (MSNKSG1_10753, M7D6K0)
  L-methionine + ATP + H2O = S-adenosyl-L-methionine + phosphate + diphosphate [RHEA:21080]

Pathway: S-adenosyl-L-methionine biosynthesis (amino-acid biosynthesis) in Marinobacter santoriniensis NKSG1.
